Pathway: Glutathione metabolism - Wielerella bovis
KEGG pathway wbo00480
Organism: Wielerella bovis (Prokaryotes > Bacteria > Betaproteobacteria > Wielerella)
Projected from a reference pathway through KEGG orthologs, so not all of it need apply to this organism.
Class: Metabolism > Metabolism of other amino acids

Glutathione biosynthesis, glutamate => glutathione (module M00118, complete in this genome)
(1) L-Glutamate => gamma-L-Glutamyl-L-cysteine. ATP + L-Glutamate + L-Cysteine <=> ADP + Orthophosphate + gamma-L-Glutamyl-L-cysteine (R00894, EC 6.3.2.2). Catalysed by glutamate---cysteine ligase: gshA (MIS45_10145).
(2) gamma-L-Glutamyl-L-cysteine => Glutathione. ATP + gamma-L-Glutamyl-L-cysteine + Glycine <=> ADP + Orthophosphate + Glutathione (R00497, EC 6.3.2.3). Catalysed by glutathione synthase: gshB (MIS45_07045).

Further reactions
  5-Oxoproline => L-Glutamate. ATP + 5-Oxoproline + 2 H2O <=> ADP + Orthophosphate + L-Glutamate (R00251, EC 3.5.2.9). Catalysed by 5-oxoprolinase (ATP-hydrolysing) subunit A: pxpA (MIS45_09325); 5-oxoprolinase (ATP-hydrolysing) subunit B: pxpB (MIS45_09315); 5-oxoprolinase (ATP-hydrolysing) subunit C: MIS45_09320.
  Glutathione => Glutathione disulfide. Hydrogen peroxide + 2 Glutathione <=> Glutathione disulfide + 2 H2O (R00274, EC 1.11.1.9). Catalysed by glutathione peroxidase: MIS45_02200.
  Cys-Gly => Glycine + L-Cysteine. Cys-Gly + H2O <=> L-Cysteine + Glycine (R00899, EC 3.4.11.1, 3.4.11.2, 3.4.13.-). Catalysed by leucyl aminopeptidase: MIS45_09935; aminopeptidase N: pepN (MIS45_04995); dipeptidase D: pepD (MIS45_05705).
  RX + Glutathione => R-S-Glutathione. RX + Glutathione <=> Halide + R-S-Glutathione (R03522, EC 2.5.1.18). Catalysed by glutathione S-transferase: MIS45_08875.
  R-S-Cysteinylglycine => S-Substituted L-cysteine + Glycine. R-S-Cysteinylglycine + H2O <=> S-Substituted L-cysteine + Glycine (R04951, EC 3.4.11.1, 3.4.11.2, 3.4.13.-). Catalysed by leucyl aminopeptidase: MIS45_09935; aminopeptidase N: pepN; dipeptidase D: pepD.
  Glutathione => Glutathione disulfide. 2 Glutathione + ROOH <=> Glutathione disulfide + H2O + ROH (R12578, EC 1.11.1.27). Catalysed by glutathione-dependent peroxiredoxin: MIS45_08685.
  NADP+ => NADPH. 6-Phospho-D-gluconate + NADP+ <=> D-Ribulose 5-phosphate + CO2 + NADPH + H+ (R01528, EC 1.1.1.44). Catalysed by 6-phosphogluconate dehydrogenase: gnd (MIS45_00965).
  NADP+ => NADPH. beta-D-Glucose 6-phosphate + NADP+ <=> D-Glucono-1,5-lactone 6-phosphate + NADPH + H+ (R02736, EC 1.1.1.363, 1.1.1.49). Catalysed by glucose-6-phosphate 1-dehydrogenase: zwf (MIS45_01375).
  Putrescine => Spermidine. S-Adenosylmethioninamine + Putrescine <=> 5'-Methylthioadenosine + Spermidine (R01920, EC 2.5.1.16). Catalysed by spermidine synthase: MIS45_04395, MIS45_04635.
  Cadaverine => Aminopropylcadaverine. S-Adenosylmethioninamine + Cadaverine <=> 5'-Methylthioadenosine + Aminopropylcadaverine (R08359, EC 2.5.1.16). Catalysed by spermidine synthase: MIS45_04395, MIS45_04635.

Compounds on the reference map, across all species
NADPH; NADP+; Acetyl-CoA; L-Glutamate; Glycine; Glutathione; Ascorbate; L-Ornithine; L-Cysteine; Glutathione disulfide; Putrescine; L-Amino acid; Spermidine; gamma-L-Glutamyl-L-cysteine; Spermine; RX; Cys-Gly; Cadaverine; 5-Oxoproline; Trypanothione; R-S-Glutathione; Trypanothione disulfide; Bis-gamma-glutamylcystine; (5-L-Glutamyl)-L-amino acid; Dehydroascorbate; S-Substituted L-cysteine; S-Substituted N-acetyl-L-cysteine; R-S-Cysteinylglycine; Glutathionylspermidine; Glutathionylspermine; Bis(glutathionyl)spermine; Bis(glutathionyl)spermine disulfide; Aminopropylcadaverine; Glutathionylaminopropylcadaverine; Homotrypanothione; Homotrypanothione disulfide; Tryparedoxin; Tryparedoxin disulfide

Modules complete in this genome
  Glutathione biosynthesis, glutamate => glutathione (M00118)

Related pathways
  Arginine biosynthesis; Alanine, aspartate and glutamate metabolism; Cysteine and methionine metabolism; Taurine and hypotaurine metabolism; Cyanoamino acid metabolism
